Organism: Lactuca sativa
Source: MapMan bin assignment (PLAZA 5.0)

Genes assigned to this bin (13):
Lsat_1_v5_gn_1_1820, Lsat_1_v5_gn_1_76041, Lsat_1_v5_gn_1_92020, Lsat_1_v5_gn_3_22800, Lsat_1_v5_gn_3_25561, Lsat_1_v5_gn_3_25581, Lsat_1_v5_gn_3_38921, Lsat_1_v5_gn_4_85000, Lsat_1_v5_gn_7_109440, Lsat_1_v5_gn_7_68861, Lsat_1_v5_gn_8_67220, Lsat_1_v5_gn_9_46060, Lsat_1_v5_gn_9_64780

MapMan bin: Solute transport > carrier-mediated transport > MFS superfamily > small solute transporter (BT1)
Identifier: 24.2.2.5
Parent bin: Solute transport > carrier-mediated transport > MFS superfamily
